Glycolysis in Sphingomonas panacisoli

Class: Carbohydrate degradation. Proteins placed by automatic annotation (unreviewed entries).

Sub-pathway: D-glyceraldehyde 3-phosphate and glycerone phosphate from D-glucose
Step 2 of 4: glucose-6-phosphate isomerase (EC 5.3.1.9). Genes: pgi (FPZ24_01070, A0A5B8LDQ9)
  alpha-D-glucose 6-phosphate = beta-D-fructose 6-phosphate [RHEA:11816]

Sub-pathway: D-glyceraldehyde 3-phosphate from glycerone phosphate
Step 1 of 1: triose-phosphate isomerase (EC 5.3.1.1). Genes: tpiA (FPZ24_06825, A0A5B8LG37)
  D-glyceraldehyde 3-phosphate = dihydroxyacetone phosphate [RHEA:18585]

Sub-pathway: pyruvate from D-glyceraldehyde 3-phosphate
Step 2 of 5: phosphoglycerate kinase (EC 2.7.2.3). Genes: pgk (FPZ24_06565, A0A5B8LHT7)
  (2R)-3-phosphoglycerate + ATP = (2R)-3-phospho-glyceroyl phosphate + ADP [RHEA:14801]
Step 4 of 5: phosphopyruvate hydratase (EC 4.2.1.11). Genes: eno (FPZ24_07015, A0A5B8LGB9)
  (2R)-2-phosphoglycerate = phosphoenolpyruvate + H2O [RHEA:10164]
Step 5 of 5: pyruvate kinase (EC 2.7.1.40). Genes: pyk (FPZ24_13845, A0A5B8LMX2)
  pyruvate + ATP = phosphoenolpyruvate + ADP + H(+) [RHEA:18157]

Not placed at a step:
Other members. Genes: FPZ24_06575 (A0A5B8LHU3)
